Pathway: Propanoate metabolism - Aristolochia californica
KEGG pathway acak00640
Organism: Aristolochia californica (Eukaryotes > Plants > other Core angiosperms > Birthwort family)
The steps and any description are KEGG's general ones. This genome's genes are matched to them by orthology.
Only part of this genome's gene assignments is listed here.
Class: Metabolism > Carbohydrate metabolism

## Malonate semialdehyde pathway, propanoyl-CoA => acetyl-CoA (module M00013, partly present)
1. Propanoyl-CoA <=> Propenoyl-CoA. Reaction R04432 or R12356.
2. Propenoyl-CoA <=> 3-Hydroxypropionyl-CoA. 3-Hydroxypropionyl-CoA <=> Propenoyl-CoA + H2O (R03045, EC 4.2.1.17). Catalysed by enoyl-CoA hydratase: 137957095.
3. 3-Hydroxypropionyl-CoA => 3-Hydroxypropanoate. 3-Hydroxypropanoate + CoA <=> 3-Hydroxypropionyl-CoA + H2O (R03158, EC 3.1.2.4). Catalysed by 3-hydroxyisobutyryl-CoA hydrolase: 137933938.
4. 3-Hydroxypropanoate <=> 3-Oxopropanoate. 3-Hydroxypropanoate + NAD+ <=> 3-Oxopropanoate + NADH + H+ (R01608, EC 1.1.1.59). Catalysed by 3-hydroxyisobutyrate/3-hydroxypropionate dehydrogenase: 137951331.
5. 3-Oxopropanoate => Acetyl-CoA. 3-Oxopropanoate + CoA + NAD+ <=> Acetyl-CoA + CO2 + NADH + H+ (R00705, EC 1.2.1.18, 1.2.1.27). Catalysed by malonate-semialdehyde dehydrogenase (acetylating) / methylmalonate-semialdehyde dehydrogenase: 137952860. Alternatively: 3-Oxopropanoate + CoA + NADP+ <=> Acetyl-CoA + CO2 + NADPH + H+ (R00706, EC 1.2.1.18). Catalysed by malonate-semialdehyde dehydrogenase (acetylating) / methylmalonate-semialdehyde dehydrogenase: 137952860.

## Further reactions
(2S,3R)-3-Hydroxybutane-1,2,3-tricarboxylate <=> Succinate. (2S,3R)-3-Hydroxybutane-1,2,3-tricarboxylate <=> Pyruvate + Succinate (R00409, EC 4.1.3.30). Catalysed by isocitrate/methylisocitrate lyase: 137942798, 137966721.
Thiamin diphosphate + 2-Oxobutanoate => 2-(alpha-Hydroxypropyl)thiamine diphosphate. 2-Oxobutanoate + Thiamin diphosphate <=> 2-(alpha-Hydroxypropyl)thiamine diphosphate + CO2 (R10996, EC 1.2.4.4). Catalysed by 2-oxoisovalerate dehydrogenase E1 component subunit alpha: 137945453; 2-oxoisovalerate dehydrogenase E1 component subunit beta: 137934413.
2-(alpha-Hydroxypropyl)thiamine diphosphate + Enzyme N6-(lipoyl)lysine <=> Enzyme N6-(S-propyldihydrolipoyl)lysine + Thiamin diphosphate (R10997, EC 1.2.4.4). Catalysed by 2-oxoisovalerate dehydrogenase E1 component subunit alpha: 137945453; 2-oxoisovalerate dehydrogenase E1 component subunit beta: 137934413.
Enzyme N6-(S-propyldihydrolipoyl)lysine => Enzyme N6-(dihydrolipoyl)lysine + Propanoyl-CoA. Propanoyl-CoA + Enzyme N6-(dihydrolipoyl)lysine <=> CoA + Enzyme N6-(S-propyldihydrolipoyl)lysine (R10998, EC 2.3.1.168). Catalysed by 2-oxoisovalerate dehydrogenase E2 component (dihydrolipoyl transacylase): 137958539.
Enzyme N6-(dihydrolipoyl)lysine => Enzyme N6-(lipoyl)lysine. Enzyme N6-(dihydrolipoyl)lysine + NAD+ <=> Enzyme N6-(lipoyl)lysine + NADH + H+ (R07618, EC 1.8.1.4). Catalysed by dihydrolipoyl dehydrogenase: 137958801.
Malonyl-CoA => Acetyl-CoA. Malonyl-CoA <=> Acetyl-CoA + CO2 (R00233, EC 4.1.1.9). Catalysed by malonyl-CoA decarboxylase: 137952857.
(S)-Methylmalonate semialdehyde => Propanoyl-CoA. (S)-Methylmalonate semialdehyde + CoA + NAD+ <=> Propanoyl-CoA + CO2 + NADH + H+ (R00935, EC 1.2.1.27). Catalysed by malonate-semialdehyde dehydrogenase (acetylating) / methylmalonate-semialdehyde dehydrogenase: 137952860.
Succinate <=> Succinyl-CoA. GTP + Succinate + CoA <=> GDP + Orthophosphate + Succinyl-CoA (R00432, EC 6.2.1.4). Catalysed by succinyl-CoA synthetase beta subunit: 137950052.
2-Hydroxybutanoic acid <=> 2-Oxobutanoate. 2-Hydroxybutanoic acid + NAD+ <=> 2-Oxobutanoate + NADH + H+ (R01000, EC 1.1.1.27). Catalysed by L-lactate dehydrogenase: 137933966.
